One subsystem of Path2Models BMID000000141115, a genome-scale metabolic model of Brugia malayi: 1 reaction and 2 genes.
The model assigns no subsystems; reactions are grouped by the KEGG pathway of their KEGG reaction, so a group may be only a fragment of its pathway. Arrows are two-way because the pipeline did not curate directions.

1. L-tyrosine:2-oxoglutarate aminotransferase, EC 2.6.1.1, 2.6.1.5, 2.6.1.57, 2.6.1.9
   2-oxoglutarate + L-tyrosine zwitterion <=> 3-(4-hydroxyphenyl)pyruvate + L-glutamate  (intracellular)
   Genes: Bma-tatn-1 [Bm1_31005] or Bma-got-1.2 [Bm1_30820]

Genes: Bma-tatn-1, Bma-got-1.2

Subsystem: Novobiocin biosynthesis